# amino acid metabolism > synthesis > aromatic aa > tryptophan > anthranilate phosphoribosyltransferase

Organism: Physcomitrium patens
Source: MapMan bin assignment (MapMan 3, cosmoss V1.6)

Genes assigned to this bin (6):
- Pp1s173_123V6.1
- Pp1s67_100V6.1
- Pp1s67_100V6.2
- Pp1s70_198V6.1
- Pp1s70_198V6.2
- Pp1s70_198V6.3

Identifier: 13.1.6.5.2
Parent bin: amino acid metabolism > synthesis > aromatic aa > tryptophan
